A KEGG organism pathway
Organism: Halobacillus naozhouensis (Prokaryotes > Bacteria > Bacilli > Halobacillus)
Projected from a reference pathway through KEGG orthologs, so not all of it need apply to this organism.

## Reaction sequence 1
Step 1: D-Glyceraldehyde 3-phosphate + Pyruvate <=> 1-Deoxy-D-xylulose 5-phosphate. Pyruvate + D-Glyceraldehyde 3-phosphate <=> 1-Deoxy-D-xylulose 5-phosphate + CO2 (R05636, EC 2.2.1.7). Catalysed by 1-deoxy-D-xylulose-5-phosphate synthase: dxs (P9989_12430).
Step 2: 1-Deoxy-D-xylulose 5-phosphate => 2-C-Methyl-D-erythritol 4-phosphate. 2-C-Methyl-D-erythritol 4-phosphate + NADP+ <=> 1-Deoxy-D-xylulose 5-phosphate + NADPH + H+ (R05688, EC 1.1.1.267). Catalysed by 1-deoxy-D-xylulose-5-phosphate reductoisomerase: dxr (P9989_10570).
Step 3: 2-C-Methyl-D-erythritol 4-phosphate => 4-(Cytidine 5'-diphospho)-2-C-methyl-D-erythritol. 2-C-Methyl-D-erythritol 4-phosphate + CTP <=> 4-(Cytidine 5'-diphospho)-2-C-methyl-D-erythritol + Diphosphate (R05633, EC 2.7.7.60). Catalysed by 2-C-methyl-D-erythritol 4-phosphate cytidylyltransferase / 2-C-methyl-D-erythritol 2,4-cyclodiphosphate synthase: ispF (P9989_00740).
Step 4: 4-(Cytidine 5'-diphospho)-2-C-methyl-D-erythritol => 2-Phospho-4-(cytidine 5'-diphospho)-2-C-methyl-D-erythritol. 4-(Cytidine 5'-diphospho)-2-C-methyl-D-erythritol + ATP <=> 2-Phospho-4-(cytidine 5'-diphospho)-2-C-methyl-D-erythritol + ADP (R05634, EC 2.7.1.148). Catalysed by 4-diphosphocytidyl-2-C-methyl-D-erythritol kinase: ispE (P9989_00460).
Step 5: 2-Phospho-4-(cytidine 5'-diphospho)-2-C-methyl-D-erythritol => 2-C-Methyl-D-erythritol 2,4-cyclodiphosphate. 2-Phospho-4-(cytidine 5'-diphospho)-2-C-methyl-D-erythritol <=> 2-C-Methyl-D-erythritol 2,4-cyclodiphosphate + CMP (R05637, EC 4.6.1.12). Catalysed by 2-C-methyl-D-erythritol 4-phosphate cytidylyltransferase / 2-C-methyl-D-erythritol 2,4-cyclodiphosphate synthase: ispF.
Step 6: 2-C-Methyl-D-erythritol 2,4-cyclodiphosphate => 1-Hydroxy-2-methyl-2-butenyl 4-diphosphate. 2-C-Methyl-D-erythritol 2,4-cyclodiphosphate + 2 Reduced ferredoxin <=> 1-Hydroxy-2-methyl-2-butenyl 4-diphosphate + H2O + 2 Oxidized ferredoxin (R08689, EC 1.17.7.1). Catalysed by (E)-4-hydroxy-3-methylbut-2-enyl-diphosphate synthase: ispG (P9989_12790). Alternatively: 1-Hydroxy-2-methyl-2-butenyl 4-diphosphate + H2O + Oxidized flavodoxin <=> 2-C-Methyl-D-erythritol 2,4-cyclodiphosphate + Reduced flavodoxin (R10859, EC 1.17.7.3). Catalysed by (E)-4-hydroxy-3-methylbut-2-enyl-diphosphate synthase: ispG.
Step 7: 1-Hydroxy-2-methyl-2-butenyl 4-diphosphate => Isopentenyl diphosphate. 1-Hydroxy-2-methyl-2-butenyl 4-diphosphate + 2 Reduced ferredoxin + 2 H+ <=> Isopentenyl diphosphate + 2 Oxidized ferredoxin + H2O (R05884, EC 1.17.7.4). Catalysed by 4-hydroxy-3-methylbut-2-en-1-yl diphosphate reductase: P9989_12815.
Step 8: Isopentenyl diphosphate <=> Dimethylallyl diphosphate (R01123, EC 5.3.3.2). Catalysed by isopentenyl-diphosphate Delta-isomerase: fni (P9989_11920).

## Reaction sequence 2
Step 1: Dimethylallyl diphosphate + Isopentenyl diphosphate => Geranyl diphosphate. Dimethylallyl diphosphate + Isopentenyl diphosphate <=> Diphosphate + Geranyl diphosphate (R01658, EC 2.5.1.1). Catalysed by geranylgeranyl diphosphate synthase, type II: P9989_12440.
Step 2: Geranyl diphosphate + Isopentenyl diphosphate => trans,trans-Farnesyl diphosphate. Geranyl diphosphate + Isopentenyl diphosphate <=> Diphosphate + trans,trans-Farnesyl diphosphate (R02003, EC 2.5.1.10). Catalysed by geranylgeranyl diphosphate synthase, type II: P9989_12440.
Step 3: trans,trans-Farnesyl diphosphate + Isopentenyl diphosphate => Geranylgeranyl diphosphate. trans,trans-Farnesyl diphosphate + Isopentenyl diphosphate <=> Diphosphate + Geranylgeranyl diphosphate (R02061, EC 2.5.1.29). Catalysed by geranylgeranyl diphosphate synthase, type II: P9989_12440.

## Further reactions
* Acetyl-CoA <=> Acetoacetyl-CoA. 2 Acetyl-CoA <=> CoA + Acetoacetyl-CoA (R00238, EC 2.3.1.9). Catalysed by acetyl-CoA C-acetyltransferase: P9989_05765, P9989_16610, P9989_16735, P9989_18885, P9989_20800.
* 1-Hydroxy-2-methyl-2-butenyl 4-diphosphate => Dimethylallyl diphosphate. Dimethylallyl diphosphate + 2 Oxidized ferredoxin + H2O <=> 1-Hydroxy-2-methyl-2-butenyl 4-diphosphate + 2 Reduced ferredoxin + 2 H+ (R08210, EC 1.17.7.4). Catalysed by 4-hydroxy-3-methylbut-2-en-1-yl diphosphate reductase: P9989_12815.
* trans,trans-Farnesyl diphosphate => di-trans,poly-cis-Undecaprenyl diphosphate. trans,trans-Farnesyl diphosphate + 8 Isopentenyl diphosphate <=> di-trans,poly-cis-Undecaprenyl diphosphate + 8 Diphosphate (R06447, EC 2.5.1.31). Catalysed by undecaprenyl diphosphate synthase: P9989_10560.
* trans,trans-Farnesyl diphosphate => all-trans-Heptaprenyl diphosphate. trans,trans-Farnesyl diphosphate + 4 Isopentenyl diphosphate <=> all-trans-Heptaprenyl diphosphate + 4 Diphosphate (R09247, EC 2.5.1.30). Catalysed by heptaprenyl diphosphate synthase component 1: P9989_11870; heptaprenyl diphosphate synthase component 2: hepT (P9989_11860).

Name of this pathway: Terpenoid backbone biosynthesis - Halobacillus naozhouensis
KEGG pathway hnz00900
Class: Metabolism > Metabolism of terpenoids and polyketides

Terpenoids, also known as isoprenoids, are a large class of natural products consisting of isoprene (C5) units. There are two biosynthetic pathways, the mevalonate pathway and the non-mevalonate pathway or the MEP/DOXP pathway, for the terpenoid building blocks: isopentenyl diphosphate (IPP) and dimethylallyl diphosphate (DMAPP). The action of prenyltransferases then generates higher-order building blocks: geranyl diphosphate (GPP), farsenyl diphosphate (FPP), and geranylgeranyl diphosphate (GGPP), which are the precursors of monoterpenoids (C10), sesquiterpenoids (C15), and diterpenoids (C20), respectively. Condensation of these building blocks gives rise to the precursors of sterols (C30) and carotenoids (C40). The MEP/DOXP pathway is absent in higher animals and fungi, but in green plants the MEP/DOXP and mevalonate pathways co-exist in separate cellular compartments. The MEP/DOXP pathway, operating in the plastids, is responsible for the formation of essential oil monoterpenes and linalyl acetate, some sesquiterpenes, diterpenes, and carotenoids and phytol. The mevalonate pathway, operating in the cytosol, gives rise to triterpenes, sterols, and most sesquiterpenes.

## Modules complete in this genome
* C10-C20 isoprenoid biosynthesis, bacteria (M00364)
* C5 isoprenoid biosynthesis, non-mevalonate pathway (M00096)
